MapMan bin: Phytohormone action > ethylene > perception and signal transduction > EIN3-substrate-adaptor of SCF ubiquitin protein ligase complex (EBF)
Species: Hordeum vulgare
Database: MapMan bin assignment (PLAZA 5.0)
Identifier: 11.5.2.9
Parent bin: Phytohormone action > ethylene > perception and signal transduction

Genes assigned to this bin (2):
- Horvu_MOREX_7H01G527700
- Horvu_MOREX_6H01G253300
